L-lysine biosynthesis via DAP pathway in Thermothielavioides terrestris NRRL 8126

Class: Amino-acid biosynthesis. Proteins placed by automatic annotation (unreviewed entries).

Sub-pathway: (S)-tetrahydrodipicolinate from L-aspartate
Step 2 of 4: aspartate-semialdehyde dehydrogenase (EC 1.2.1.11). Genes: THITE_2112880 (G2R0Y0)
  L-aspartate 4-semialdehyde + phosphate + NADP(+) = 4-phospho-L-aspartate + NADPH + H(+) [RHEA:24284]
